# Pcdhga9
Organism: Rattus norvegicus

Ligands in cell-cell communication lists:
- Pcdhga9: listed by ConnectomeDB2025; inferred from the human pair; PMID 25171406, 35253643